Organism: Sus scrofa
Source: Rat Genome Database Pathway Ontology annotations
Evidence codes: ISO sequence orthology

Genes annotated directly: ISO from SMPDB (30):
- ADRA1A (adrenoceptor alpha 1A)
- ATP1A1 (ATPase Na+/K+ transporting subunit alpha 1)
- ATP1A2 (ATPase Na+/K+ transporting subunit alpha 2)
- ATP1A3 (ATPase Na+/K+ transporting subunit alpha 3)
- ATP1A4 (ATPase Na+/K+ transporting subunit alpha 4)
- ATP1B1 (ATPase Na+/K+ transporting subunit beta 1)
- ATP1B2 (ATPase Na+/K+ transporting subunit beta 2)
- ATP1B3 (ATPase Na+/K+ transporting subunit beta 3)
- ATP1B4 (ATPase Na+/K+ transporting family member beta 4)
- CACNA1A (calcium voltage-gated channel subunit alpha1 A)
- CACNA2D2 (calcium voltage-gated channel auxiliary subunit alpha2delta 2)
- CACNB1 (calcium voltage-gated channel auxiliary subunit beta 1)
- CHRNA4 (cholinergic receptor nicotinic alpha 4 subunit)
- CHRNB2 (cholinergic receptor nicotinic beta 2 subunit)
- DRD1 (dopamine receptor D1)
- FXYD2 (FXYD domain containing ion transport regulator 2)
- GRIN1 (glutamate ionotropic receptor NMDA type subunit 1)
- GRIN2A (glutamate ionotropic receptor NMDA type subunit 2A)
- GRIN3A (glutamate ionotropic receptor NMDA type subunit 3A)
- HTR1A (5-hydroxytryptamine receptor 1A)
- KCND2 (potassium voltage-gated channel subfamily D member 2)
- KCNIP2 (potassium voltage-gated channel interacting protein 2)
- OPRM1 (opioid receptor mu 1)
- PCSK2 (proprotein convertase subtilisin/kexin type 2)
- POMC (proopiomelanocortin)
- SCN10A (sodium voltage-gated channel alpha subunit 10)
- SCN1B (sodium voltage-gated channel beta subunit 1)
- SLC6A2 (solute carrier family 6 member 2)
- SLC6A3 (solute carrier family 6 member 3)
- SLC6A4 (solute carrier family 6 member 4)

Pathway: oxybuprocaine pharmacodynamics pathway
The pathway of oxybuprocaine-target interaction and of the biochemical or physiological responses to drug. Genetic variations can cause differences in the response of the organism to the drug.
Identifier: PW:0002541
Parent terms: is a oxybuprocaine drug pathway
